Pathway: African trypanosomiasis - Otolemur garnettii (small-eared galago)
KEGG pathway oga05143
Organism: Otolemur garnettii (small-eared galago) (Eukaryotes > Animals > Mammals > Primates)
Derived from the reference map by orthology, which does not show that the pathway is active here.
Class: Human Diseases > Infectious disease: parasitic

Interactions and regulation (reference wiring, genes placed by orthology)
TNF induces expression of VCAM1, SELE and ICAM1.
FASLG activates FAS by binding.
100961427 [TLR9] activates MYD88.
THOP1 inhibits KNG1.
IFNG induces expression of ICAM1 and IDO2/IDO1.
F2RL1 activates GNAQ.
GNAQ indirectly activates PLCB4 group (PLCB4, PLCB2, PLCB1, PLCB3).
PLCB4 group indirectly activates PRKCA/PRKCB/PRKCG via Calcium cation.

Genes
IDO2 (100953210): indoleamine 2,3-dioxygenase 2 [K00463; EC 1.13.11.52]
IDO1 (100953516): indoleamine 2,3-dioxygenase 1 isoform X2 [K00463; EC 1.13.11.52]
THOP1 (100947655): thimet oligopeptidase [K01392; EC 3.4.24.15]
PRKCA (100965377): protein kinase C alpha type [K02677; EC 2.7.11.13]
TNF (100963613): tumor necrosis factor [K03156]
KNG1 (100952099): kininogen-1 isoform X5 [K03898]
F2RL1 (100941227): coagulation factor II (thrombin) receptor-like 1 [K04234]
FASLG (100951008): tumor necrosis factor ligand superfamily member 6 isoform X1 [K04389]
FAS (100957582): tumor necrosis factor receptor superfamily member 6 [K04390]
IL1B (100944877): interleukin-1 beta [K04519]
GNAQ (100946783): guanine nucleotide-binding protein G(q) subunit alpha [K04634]
IFNG (100945607): interferon gamma [K04687]
MYD88 (100948454): myeloid differentiation primary response protein MyD88 [K04729]
IL6 (100949231): LOW QUALITY PROTEIN: interleukin-6 [K05405]
IL12A (100959043): LOW QUALITY PROTEIN: interleukin-12 subunit alpha [K05406]
IL12B (100962204): interleukin-12 subunit beta [K05425]
IL10 (100966466): interleukin-10 [K05443]
IL18 (100964386): interleukin-18 isoform X3 [K05482]
PLCB4 (100951857): 1-phosphatidylinositol 4,5-bisphosphate phosphodiesterase beta-4 [K05858; EC 3.1.4.11]
PLCB2 (100953462): 1-phosphatidylinositol 4,5-bisphosphate phosphodiesterase beta-2 isoform X2 [K05858; EC 3.1.4.11]
PLCB1 (100966029): 1-phosphatidylinositol 4,5-bisphosphate phosphodiesterase beta-1 [K05858; EC 3.1.4.11]
PLCB3 (100966182): 1-phosphatidylinositol 4,5-bisphosphate phosphodiesterase beta-3 isoform X2 [K05858; EC 3.1.4.11]
LAMA4 (100964189): laminin subunit alpha-4 [K06241]
ICAM1 (100964084): intercellular adhesion molecule 1 [K06490]
SELE (100956677): E-selectin [K06494]
VCAM1 (100960332): vascular cell adhesion protein 1 isoform X1 [K06527]
APOA1 (100946639): apolipoprotein A-I [K08757]
100961427: toll-like receptor 9 isoform X1 [K10161]
NPPA (100961748): natriuretic peptides A [K12334]
HBA1 (100963520): hemoglobin subunit alpha [K13822]
100966071: hemoglobin subunit delta [K13823]
PRKCB (100943579): protein kinase C beta type isoform X2 [K19662; EC 2.7.11.13]
PRKCG (100956877): protein kinase C gamma type isoform X2 [K19663; EC 2.7.11.13]
